Organism: Sulfitobacter donghicola DSW-25 = KCTC 12864 = JCM 14565. Proteins placed by automatic annotation (unreviewed entries).

Sub-pathway: L-leucine from 3-methyl-2-oxobutanoate
Step 1 of 4: 2-isopropylmalate synthase (EC 2.3.3.13). Genes: leuA (DSW25_12820, A0A073IHT0)
  3-methyl-2-oxobutanoate + acetyl-CoA + H2O = (2S)-2-isopropylmalate + CoA + H(+) [RHEA:21524]
Step 2 of 4: 3-isopropylmalate dehydratase (EC 4.2.1.33). Genes: leuD (DSW25_02550, A0A073IKD6), leuC (DSW25_02555, A0A073IM16)
  (2R,3S)-3-isopropylmalate = (2S)-2-isopropylmalate [RHEA:32287]
Step 3 of 4: 3-isopropylmalate dehydrogenase (EC 1.1.1.85). Genes: leuB (DSW25_02535, A0A073IMH2)
  (2R,3S)-3-isopropylmalate + NAD(+) = 4-methyl-2-oxopentanoate + CO2 + NADH [RHEA:32271]
Step 4 of 4: branched-chain-amino-acid transaminase (EC 2.6.1.42). Genes: ilvE (DSW25_02215, A0A073IMC8)
  L-isoleucine + 2-oxoglutarate = (S)-3-methyl-2-oxopentanoate + L-glutamate [RHEA:24801]
  L-valine + 2-oxoglutarate = 3-methyl-2-oxobutanoate + L-glutamate [RHEA:24813]
  L-leucine + 2-oxoglutarate = 4-methyl-2-oxopentanoate + L-glutamate [RHEA:18321]

Pathway: L-leucine biosynthesis (amino-acid biosynthesis) in Sulfitobacter donghicola DSW-25 = KCTC 12864 = JCM 14565.
